Organism: Arabidopsis thaliana
Source: MapMan bin assignment (MapMan store resource 532)

Genes assigned to this bin (2):
- ftsh7 (FTSH protease 7)
- ftsh9 (FTSH protease 9)

MapMan bin: Protein homeostasis > proteolysis > metallopeptidase activities > FtsH endopeptidase activities > FtsH plastidial protease complexes > component FtsH7/9
Identifier: 19.4.5.8.2.2
Parent bin: Protein homeostasis > proteolysis > metallopeptidase activities > FtsH endopeptidase activities > FtsH plastidial protease complexes
